A KEGG organism pathway
Organism: Hyperthermus butylicus (Prokaryotes > Archaea > Thermoproteota > Hyperthermus)
Genes are placed on KEGG's reference pathway by orthology. The organism may not use every step.

Reaction sequence 1
Step 1: D-Fructose 6-phosphate <=> D-arabino-Hex-3-ulose 6-phosphate. D-arabino-Hex-3-ulose 6-phosphate <=> D-Fructose 6-phosphate (R05339, EC 5.3.1.27). Catalysed by 6-phospho-3-hexuloisomerase: Hbut_1240.
Step 2: D-arabino-Hex-3-ulose 6-phosphate <=> D-Ribulose 5-phosphate. D-Ribulose 5-phosphate + Formaldehyde <=> D-arabino-Hex-3-ulose 6-phosphate (R05338, EC 4.1.2.43). Catalysed by 3-hexulose-6-phosphate synthase: Hbut_0129.
Step 3: D-Ribulose 5-phosphate <=> D-Ribose 5-phosphate. D-Ribose 5-phosphate <=> D-Ribulose 5-phosphate (R01056, EC 5.3.1.6). Catalysed by ribose 5-phosphate isomerase A: Hbut_1091.

Further reactions
- D-Fructose 6-phosphate <=> alpha-D-Glucose 6-phosphate. alpha-D-Glucose 6-phosphate <=> D-Fructose 6-phosphate (R13199, EC 5.3.1.9). Catalysed by glucose/mannose-6-phosphate isomerase: Hbut_1447.
- alpha-D-Glucose 6-phosphate <=> beta-D-Glucose 6-phosphate (R02739, EC 5.3.1.9). Catalysed by glucose/mannose-6-phosphate isomerase: Hbut_1447.
- D-Fructose 1,6-bisphosphate <=> D-Glyceraldehyde 3-phosphate. D-Fructose 1,6-bisphosphate <=> Glycerone phosphate + D-Glyceraldehyde 3-phosphate (R01068, EC 4.1.2.13). Catalysed by fructose 1,6-bisphosphate aldolase/phosphatase: Hbut_0487.
- D-Ribose 5-phosphate <=> 5-Phospho-alpha-D-ribose 1-diphosphate. ATP + D-Ribose 5-phosphate <=> AMP + 5-Phospho-alpha-D-ribose 1-diphosphate (R01049, EC 2.7.6.1). Catalysed by ribose-phosphate pyrophosphokinase: Hbut_0662.
- D-Glyceraldehyde => D-Glycerate. D-Glyceraldehyde + H2O + Oxidized ferredoxin <=> D-Glycerate + H+ + Reduced ferredoxin (R08571, EC 1.2.7.5). Catalysed by aldehyde:ferredoxin oxidoreductase: Hbut_0351, Hbut_0737, Hbut_1001, Hbut_1553.
- D-Fructose 1,6-bisphosphate => D-Fructose 6-phosphate. D-Fructose 1,6-bisphosphate + H2O <=> D-Fructose 6-phosphate + Orthophosphate (R00762, EC 3.1.3.11). Catalysed by fructose 1,6-bisphosphate aldolase/phosphatase: Hbut_0487.
- alpha-D-Glucose 6-phosphate <=> beta-D-Fructose 6-phosphate (R02740, EC 5.3.1.9). Catalysed by glucose/mannose-6-phosphate isomerase: Hbut_1447.
- D-Glycerate => 2-Phospho-D-glycerate. D-Glycerate + ATP <=> 2-Phospho-D-glycerate + ADP (R08572, EC 2.7.1.165). Catalysed by glycerate 2-kinase: Hbut_0230.
- D-Ribose <=> D-Ribose 5-phosphate. ATP + D-Ribose <=> ADP + D-Ribose 5-phosphate (R01051, EC 2.7.1.15). Catalysed by ribokinase: Hbut_1111.
- alpha-D-Ribose 1-phosphate <=> D-Ribose 5-phosphate (R01057, EC 5.4.2.2). Catalysed by phosphomannomutase / phosphoglucomutase: Hbut_1078.
- 2-Deoxy-D-ribose 5-phosphate <=> D-Glyceraldehyde 3-phosphate. 2-Deoxy-D-ribose 5-phosphate <=> D-Glyceraldehyde 3-phosphate + Acetaldehyde (R01066, EC 4.1.2.4). Catalysed by deoxyribose-phosphate aldolase: Hbut_0962.
- Deoxyribose <=> 2-Deoxy-D-ribose 5-phosphate. 2-Deoxy-D-ribose 5-phosphate + ADP <=> Deoxyribose + ATP (R02750, EC 2.7.1.15). Catalysed by ribokinase: Hbut_1111.
- D-Ribose 1,5-bisphosphate <=> D-Ribulose 1,5-bisphosphate (R10555, EC 5.3.1.29). Catalysed by ribose 1,5-bisphosphate isomerase: Hbut_0498.

The pathway described above: Pentose phosphate pathway - Hyperthermus butylicus
KEGG pathway hbu00030
Class: Metabolism > Carbohydrate metabolism

Modules complete in this genome
- PRPP biosynthesis, ribose-5P => PRPP (M00005)
- Pentose phosphate pathway, archaea, fructose-6P => ribose-5P (M00580)
- Pentose bisphosphate pathway (nucleoside degradation), archaea, nucleoside/NMP => 3-PGA/glycerone phosphate (M00968)
